A KEGG organism pathway
Organism: Providencia zhijiangensis (Prokaryotes > Bacteria > Enterobacteria > Providencia)
The steps and any description are KEGG's general ones. This genome's genes are matched to them by orthology.
Only part of this genome's gene assignments is listed here.

Genes
* rpoA (QS795_016560): DNA-directed RNA polymerase subunit alpha [K03040; EC 2.7.7.6]
* rpoB (QS795_001550): DNA-directed RNA polymerase subunit beta [K03043; EC 2.7.7.6]
* rpoC (QS795_001555): DNA-directed RNA polymerase subunit beta' [K03046; EC 2.7.7.6]
* rpoZ (QS795_001170): DNA-directed RNA polymerase subunit omega [K03060; EC 2.7.7.6]

Name of this pathway: RNA polymerase - Providencia zhijiangensis
KEGG pathway pzj03020
Class: Genetic Information Processing > Transcription
